Dimethylallyl diphosphate biosynthesis in Xanthomonas albilineans GPE PC73

Class: Isoprenoid biosynthesis. Proteins placed by automatic annotation (unreviewed entries).

Sub-pathway: dimethylallyl diphosphate from (2E)-4-hydroxy-3-methylbutenyl diphosphate
Step 1 of 1: 4-hydroxy-3-methylbut-2-enyl diphosphate reductase (EC 1.17.7.4). Genes: ispH (XALc_0924, D2UCN2)
  dimethylallyl diphosphate + 2 oxidized [2Fe-2S]-[ferredoxin] + H2O = (2E)-4-hydroxy-3-methylbut-2-enyl diphosphate + 2 reduced [2Fe-2S]-[ferredoxin] + 2 H(+) [RHEA:24825]
  isopentenyl diphosphate + 2 oxidized [2Fe-2S]-[ferredoxin] + H2O = (2E)-4-hydroxy-3-methylbut-2-enyl diphosphate + 2 reduced [2Fe-2S]-[ferredoxin] + 2 H(+) [RHEA:24488]
